Pathway: Integrated stress response (ISR) signaling pathway - Metapseudomonas furukawaii
KEGG pathway pfuw04156
Organism: Metapseudomonas furukawaii (Prokaryotes > Bacteria > other Gammaproteobacteria > Metapseudomonas)
Derived from the reference map by orthology, which does not show that the pathway is active here.
Class: Cellular Processes > Cell growth and death

Genes
- KF707C_46880: heat shock protein 60 family chaperone GroEL [K04077; EC 5.6.1.7]
- KF707C_33850: chaperone protein HtpG [K04079]
- KF707C_17170: ChaC-related protein [K07232; EC 4.3.2.7]
